Heme O biosynthesis in Thauera chlorobenzoica

Class: Porphyrin-containing compound metabolism. Proteins placed by automatic annotation (unreviewed entries).

Sub-pathway: heme O from protoheme
Step 1 of 1: heme o synthase (EC 2.5.1.141). Genes: ctaB (Tchl_0675, A0A1H5UMQ0)
  heme b + (2E,6E)-farnesyl diphosphate + H2O = Fe(II)-heme o + diphosphate [RHEA:28070]
